Starch and sucrose metabolism in unclassified Ruminococcaceae (metagenomic species pangenome msp_1850)
Subsystem of Gut microbiome atlas model msp_1850, a genome-scale metabolic model of unclassified Ruminococcaceae (metagenomic species pangenome msp_1850). It holds 12 reactions.
The model file names no subsystems; reactions are grouped by the subsystem or pathway that their identifiers have in BiGG, VMH, KEGG or MetaCyc, so a group may be only a fragment of its pathway.

1. alpha,alpha-Trehalose glucohydrolase (rxn00007), EC 3.2.1.28
   H2O + TRHL => 2 D-Glucose  (cytosol)

2. Amylomaltase (maltotriose) (rxn08126), EC 2.4.1.25
   Maltose + Amylotriose <=> D-Glucose + Maltotetraose  (cytosol)

3. Amylomaltase (maltotetraose) (rxn08127), EC 2.4.1.25
   Maltose + Maltotetraose <=> D-Glucose + Maltopentaose  (cytosol)

4. Amylomaltase (maltopentaose) (rxn08128), EC 2.4.1.25
   Maltose + Maltopentaose <=> D-Glucose + Maltohexaose  (cytosol)

5. beta-D-Glucoside glucohydrolase (rxn00020), EC 3.2.1.21
   H2O + CELB => 2 beta-D-Glucose  (cytosol)

6. 1,4-beta-D-Glucan glucohydrolase (rxn00222), EC 3.2.1.74, 3.2.1.21
   H2O + CELB => 2 D-Glucose  (cytosol)

7. 1,4-alpha-D-Glucan:orthophosphate alpha-D-glucosyltransferase (rxn06096), EC 2.4.1.1
   Phosphate + H+ + Starch <=> Glucose-1-phosphate + Amylose  (cytosol)

8. ATP:alpha-D-glucose-1-phosphate adenyltransferase (rxn00695), EC 2.7.7.27
   ATP + Glucose-1-phosphate <=> PPi + ADPglucose  (cytosol)

9. Cyclomaltodextrin dextrin-hydrolase (decyclizing) (rxn06316), EC 3.2.1.54
   H2O + Cyclomaltodextrin => Maltodextrin  (cytosol)

10. D-Glucoside glucohydrolase (rxn06403), EC 3.2.1.21
   H2O + D-Glucoside => D-Glucose + ROH  (cytosol)

11. 1,4-alpha-D-Glucan maltohydrolase (rxn06097), EC 3.2.1.2
   Starch => 4 D-Glucose + Maltose  (cytosol)

12. alpha-D-Glucoside glucohydrolase (rxn00022), EC 3.2.1.20
   H2O + Maltose => 2 D-Glucose  (cytosol)